# Amino acid metabolism > biosynthesis > aspartate family > aspartate-derived amino acids > methionine > salvage pathway

Organism: Magnolia biondii
Source: MapMan bin assignment (PLAZA 5.0)

Amino acid metabolism > biosynthesis > aspartate family > aspartate-derived amino acids > methionine > salvage pathway > methylthioadenosine nucleosidase (MTN) (1):
MBI09_g11914_MAGBIO

Amino acid metabolism > biosynthesis > aspartate family > aspartate-derived amino acids > methionine > salvage pathway > methylthioribose kinase (MTK) (1):
- MBI16_g19654_MAGBIO

Amino acid metabolism > biosynthesis > aspartate family > aspartate-derived amino acids > methionine > salvage pathway > methylthioribose-1-phosphate isomerase (MTI) (1):
- MBI19_g05299_MAGBIO

Amino acid metabolism > biosynthesis > aspartate family > aspartate-derived amino acids > methionine > salvage pathway > trifunctional methylthioribulose-1-phosphate dehydratase/enolase/phosphatase (DEP) (3):
MBI06_g20686_MAGBIO, MBI06_g23079_MAGBIO, MBI07_g30198_MAGBIO

Amino acid metabolism > biosynthesis > aspartate family > aspartate-derived amino acids > methionine > salvage pathway > acireductone dioxygenase (ARD) (1):
MBI11_g09458_MAGBIO

Identifier: 4.1.2.2.6.4
Parent bin: Amino acid metabolism > biosynthesis > aspartate family > aspartate-derived amino acids > methionine
Child terms with annotated genes: Amino acid metabolism > biosynthesis > aspartate family > aspartate-derived amino acids > methionine > salvage pathway > methylthioadenosine nucleosidase (MTN) (1); Amino acid metabolism > biosynthesis > aspartate family > aspartate-derived amino acids > methionine > salvage pathway > methylthioribose kinase (MTK) (1); Amino acid metabolism > biosynthesis > aspartate family > aspartate-derived amino acids > methionine > salvage pathway > methylthioribose-1-phosphate isomerase (MTI) (1); Amino acid metabolism > biosynthesis > aspartate family > aspartate-derived amino acids > methionine > salvage pathway > trifunctional methylthioribulose-1-phosphate dehydratase/enolase/phosphatase (DEP) (3); Amino acid metabolism > biosynthesis > aspartate family > aspartate-derived amino acids > methionine > salvage pathway > acireductone dioxygenase (ARD) (1)
